Pathway: Pentose and glucuronate interconversions - Chlamydotis macqueenii (Macqueen's bustard)
KEGG pathway cmac00040
Organism: Chlamydotis macqueenii (Macqueen's bustard) (Eukaryotes > Animals > Birds > other Neoaves)
Projected from a reference pathway through KEGG orthologs, so not all of it need apply to this organism.
Class: Metabolism > Carbohydrate metabolism

## Glucuronate pathway (uronate pathway) (module M00014, partly present)
1. UDP-glucose <=> UDP-glucuronate. UDP-glucose + H2O + 2 NAD+ <=> UDP-glucuronate + 2 NADH + 2 H+ (R00286, EC 1.1.1.22). Catalysed by UDPglucose 6-dehydrogenase: UGDH (104487156).
2. UDP-glucuronate <=> beta-D-Glucuronoside. UDP-glucuronate + ROH <=> UDP + beta-D-Glucuronoside (R01383, EC 2.4.1.17). Catalysed by glucuronosyltransferase: UGT1A1 (104478524), 104480048, 104480831, 104480832.
3. beta-D-Glucuronoside => D-Glucuronate. H2O + beta-D-Glucuronoside <=> D-Glucuronate + Alcohol (R01478, EC 3.2.1.31). Catalysed by klotho: KL (104483066).
4. D-Glucuronate <=> L-Gulonate. L-Gulonate + NADP+ <=> D-Glucuronate + NADPH + H+ (R01481, EC 1.1.1.2). Catalysed by alcohol dehydrogenase (NADP+): AKR1A1 (104480474).
5. L-Gulonate <=> 3-Dehydro-L-gulonate. Reaction R02640. No gene is listed for this step.
6. 3-Dehydro-L-gulonate <=> L-Xylulose. Reaction R01905. No gene is listed for this step.
7. L-Xylulose <=> Xylitol. Xylitol + NADP+ <=> L-Xylulose + NADPH + H+ (R01904, EC 1.1.1.10). Catalysed by L-xylulose reductase: DCXR (104475948).
8. Xylitol <=> D-Xylulose. Xylitol + NAD+ <=> D-Xylulose + NADH + H+ (R01896, EC 1.1.1.14). Catalysed by L-iditol 2-dehydrogenase: SORD (104476106).
9. D-Xylulose <=> D-Xylulose 5-phosphate. ATP + D-Xylulose <=> ADP + D-Xylulose 5-phosphate (R01639, EC 2.7.1.17). Catalysed by xylulokinase: XYLB (104472991).

## Further reactions
  D-Glucose 1-phosphate => UDP-glucose. UTP + D-Glucose 1-phosphate <=> Diphosphate + UDP-glucose (R00289, EC 2.7.7.9). Catalysed by UTP--glucose-1-phosphate uridylyltransferase: UGP2 (104474562).
  Xylitol <=> D-Xylose. Xylitol + NADP+ <=> D-Xylose + NADPH + H+ (R01431, EC 1.1.1.21). Catalysed by aldehyde reductase: 104473151, 104473174, 104474650, AKR1B1 (104475825), 104477485.
  D-Ribulose 5-phosphate <=> D-Xylulose 5-phosphate (R01529, EC 5.1.3.1). Catalysed by ribulose-phosphate 3-epimerase: RPE (104480259).
  D-Ribulose <=> D-Ribulose 5-phosphate. ATP + D-Ribulose <=> ADP + D-Ribulose 5-phosphate (R01526, EC 2.7.1.47). Catalysed by D-ribulokinase: FGGY (104486595).
  L-Arabitol <=> L-Arabinose. L-Arabitol + NAD+ <=> L-Arabinose + NADH + H+ (R01758, EC 1.1.1.21). Catalysed by aldehyde reductase: 104473151, 104473174, 104474650, AKR1B1, 104477485.
  L-Arabitol <=> L-Arabinose. L-Arabitol + NADP+ <=> L-Arabinose + NADPH + H+ (R01759, EC 1.1.1.21). Catalysed by aldehyde reductase: 104473151, 104473174, 104474650, AKR1B1, 104477485.

## Compounds on the reference map, across all species
Pyruvate; 2-Oxoglutarate; UDP-glucose; D-Glucose 1-phosphate; Glycerone phosphate; Glycerol; UDP-glucuronate; D-Xylose; D-Glucuronate; D-Ribulose 5-phosphate; 2-Dehydro-3-deoxy-D-gluconate; D-Arabinose; D-Xylulose 5-phosphate; L-Arabinose; Glycolaldehyde; D-Ribulose; D-Xylulose; L-Xylulose; D-Galacturonate; Xylitol; 2,5-Dioxopentanoate; Pectate; Ribitol; D-Lyxose; D-Xylonate; L-Ribulose; D-Mannonate; L-Arabitol; D-Tagaturonate; 3-Dehydro-L-gulonate; Pectin; CDP-ribitol; L-Gulonate; D-Altronate; D-Fructuronate; D-Ribitol 5-phosphate; L-Ribulose 5-phosphate; L-Lyxose; D-Arabitol; D-Xylonolactone; Digalacturonate; L-Glyceraldehyde; D-Xylono-1,4-lactone; beta-D-Glucuronoside; L-Xylulose 5-phosphate; 2-Dehydro-3-deoxy-D-xylonate; 5-Dehydro-4-deoxy-D-glucuronate; (4S)-4,6-Dihydroxy-2,5-dioxohexanoate; (4R,5S)-4,5,6-Trihydroxy-2,3-dioxohexanoate; D-Glucuronate 1-phosphate; L-Xylonate; L-Lyxonate; 4-(4-Deoxy-alpha-D-gluc-4-enuronosyl)-D-galacturonate; L-Xylulose 1-phosphate; 3-Dehydro-L-gulonate 6-phosphate; L-Galactonate; 2-Dehydro-3-deoxy-L-galactonate; 3,6-Anhydro-alpha-L-galactopyranose; 3,6-Anhydro-L-galactonate; D-Ribulose 1-phosphate; 4-Deoxy-L-threo-hex-4-enopyranuronate

## Related pathways
  Glycolysis / Gluconeogenesis; Citrate cycle (TCA cycle); Pentose phosphate pathway; Galactose metabolism; Ascorbate and aldarate metabolism; Amino sugar and nucleotide sugar metabolism; Glycerolipid metabolism; Inositol phosphate metabolism; Riboflavin metabolism
